Predicted complex ACAD9-COA1-DNAJC30-ECSIT and others
Organism: Homo sapiens
Complex Portal accession: CPX-20503

Components:
NDUFS8 (NADH dehydrogenase [ubiquinone] iron-sulfur protein 8, mitochondrial, UniProt O00217)
NDUFAB1 (Acyl carrier protein, mitochondrial, UniProt O14561)
NDUFA1 (NADH dehydrogenase [ubiquinone] 1 alpha subcomplex subunit 1, UniProt O15239)
NDUFS4 (NADH dehydrogenase [ubiquinone] iron-sulfur protein 4, mitochondrial, UniProt O43181)
NDUFB5 (NADH dehydrogenase [ubiquinone] 1 beta subcomplex subunit 5, mitochondrial, UniProt O43674)
NDUFB3 (NADH dehydrogenase [ubiquinone] 1 beta subcomplex subunit 3, UniProt O43676)
NDUFA2 (NADH dehydrogenase [ubiquinone] 1 alpha subcomplex subunit 2, UniProt O43678)
NDUFS5 (NADH dehydrogenase [ubiquinone] iron-sulfur protein 5, UniProt O43920)
NDUFS7 (NADH dehydrogenase [ubiquinone] iron-sulfur protein 7, mitochondrial, UniProt O75251)
NDUFS2 (NADH dehydrogenase [ubiquinone] iron-sulfur protein 2, mitochondrial, UniProt O75306)
NDUFS6 (NADH dehydrogenase [ubiquinone] iron-sulfur protein 6, mitochondrial, UniProt O75380)
NDUFB1 (NADH dehydrogenase [ubiquinone] 1 beta subcomplex subunit 1, UniProt O75438)
NDUFS3 (NADH dehydrogenase [ubiquinone] iron-sulfur protein 3, mitochondrial, UniProt O75489)
NDUFB6 (NADH dehydrogenase [ubiquinone] 1 beta subcomplex subunit 6, UniProt O95139)
NDUFA3 (NADH dehydrogenase [ubiquinone] 1 alpha subcomplex subunit 3, UniProt O95167)
NDUFB4 (NADH dehydrogenase [ubiquinone] 1 beta subcomplex subunit 4, UniProt O95168)
NDUFB8 (NADH dehydrogenase [ubiquinone] 1 beta subcomplex subunit 8, mitochondrial, UniProt O95169)
NDUFB2 (NADH dehydrogenase [ubiquinone] 1 beta subcomplex subunit 2, mitochondrial, UniProt O95178)
NDUFA7 (NADH dehydrogenase [ubiquinone] 1 alpha subcomplex subunit 7, UniProt O95182)
NDUFC2 (NADH dehydrogenase [ubiquinone] 1 subunit C2, UniProt O95298)
NDUFA10 (NADH dehydrogenase [ubiquinone] 1 alpha subcomplex subunit 10, mitochondrial, UniProt O95299)
NDUFB10 (NADH dehydrogenase [ubiquinone] 1 beta subcomplex subunit 10, UniProt O96000)
ND1 (NADH-ubiquinone oxidoreductase chain 1, UniProt P03886)
ND2 (NADH-ubiquinone oxidoreductase chain 2, UniProt P03891)
ND4 (NADH-ubiquinone oxidoreductase chain 4, UniProt P03905)
ND5 (NADH-ubiquinone oxidoreductase chain 5, UniProt P03915)
NDUFB7 (NADH dehydrogenase [ubiquinone] 1 beta subcomplex subunit 7, UniProt P17568)
NDUFV2 (NADH dehydrogenase [ubiquinone] flavoprotein 2, mitochondrial, UniProt P19404)
NDUFS1 (NADH-ubiquinone oxidoreductase 75 kDa subunit, mitochondrial, UniProt P28331)
UQCRC1 (Cytochrome b-c1 complex subunit 1, mitochondrial, UniProt P31930)
UQCRFS1 (Cytochrome b-c1 complex subunit Rieske, mitochondrial, UniProt P47985)
NDUFV1 (NADH dehydrogenase [ubiquinone] flavoprotein 1, mitochondrial, UniProt P49821)
NDUFA8 (NADH dehydrogenase [ubiquinone] 1 alpha subcomplex subunit 8, UniProt P51970)
NDUFV3 (NADH dehydrogenase [ubiquinone] flavoprotein 3, mitochondrial, UniProt P56181)
NDUFA6 (NADH dehydrogenase [ubiquinone] 1 alpha subcomplex subunit 6, UniProt P56556)
NDUFA5 (NADH dehydrogenase [ubiquinone] 1 alpha subcomplex subunit 5, UniProt Q16718)
NDUFA9 (NADH dehydrogenase [ubiquinone] 1 alpha subcomplex subunit 9, mitochondrial, UniProt Q16795)
TMEM126B (Complex I assembly factor TMEM126B, mitochondrial, UniProt Q8IUX1)
DNAJC30 (DnaJ homolog subfamily C member 30, mitochondrial, UniProt Q96LL9)
ECSIT (Evolutionarily conserved signaling intermediate in Toll pathway, mitochondrial, UniProt Q9BQ95)
NDUFAF3 (NADH dehydrogenase [ubiquinone] 1 alpha subcomplex assembly factor 3, UniProt Q9BU61)
COA1 (Cytochrome c oxidase assembly factor 1 homolog, UniProt Q9GZY4)
ACAD9 (Complex I assembly factor ACAD9, mitochondrial, UniProt Q9H845)
NDUFB11 (NADH dehydrogenase [ubiquinone] 1 beta subcomplex subunit 11, mitochondrial, UniProt Q9NX14)
NDUFAF4 (NADH dehydrogenase [ubiquinone] 1 alpha subcomplex assembly factor 4, UniProt Q9P032)
NDUFA13 (NADH dehydrogenase [ubiquinone] 1 alpha subcomplex subunit 13, UniProt Q9P0J0)
NDUFA12 (NADH dehydrogenase [ubiquinone] 1 alpha subcomplex subunit 12, UniProt Q9UI09)
NDUFAF1 (Complex I intermediate-associated protein 30, mitochondrial, UniProt Q9Y375)
NDUFB9 (NADH dehydrogenase [ubiquinone] 1 beta subcomplex subunit 9, UniProt Q9Y6M9)

hu.MAP: huMAP3_09982.1
Evidence: machine learning method evidence used in automatic assertion (ECO:0008004)